Phospholipid metabolism in Paenirhodobacter populi

Class: Lipid metabolism. Proteins placed by automatic annotation (unreviewed entries).

Member: acyl phosphate:glycerol-3-phosphate acyltransferase (EC 2.3.1.275). Genes: plsY (D2T33_13600, A0A443KEB2)
  an acyl phosphate + sn-glycerol 3-phosphate = a 1-acyl-sn-glycero-3-phosphate + phosphate [RHEA:34075]
Member: phosphate acyltransferase (EC 2.3.1.274). Genes: plsX (D2T33_08760, A0A451GC87)
  a fatty acyl-[ACP] + phosphate = an acyl phosphate + holo-[ACP] [RHEA:42292]
